Ligand: SCGB1A1
Organism: Canis lupus familiaris

Receptors in cell-cell communication lists:
1. CUBN (Cubilin): listed by ConnectomeDB2025; inferred from the human pair; PMID 11278724
2. LRP2: listed by ConnectomeDB2025; inferred from the human pair; PMID 11278724
3. OBP2B: listed by ConnectomeDB2025; inferred from the human pair; PMID 16423471